Other Amino Acid Metabolism in Mycobacterium aurum NCTC 10437
Subsystem of EMBL GEMs Mycobacterium aurum NCTC 10437, a genome-scale metabolic model of Mycobacterium aurum NCTC 10437. It holds 3 reactions and 5 genes.
The model file names no subsystems; reactions are grouped by the subsystem or pathway that their identifiers have in BiGG, VMH, KEGG or MetaCyc, so a group may be only a fragment of its pathway.

1. Amidase (AMID4), EC 3.5.1.4
   H2O + Acetamide => Acetate + Ammonium  (cytosol)
   Genes: WP_048633054.1

2. Choline dehydrogenase (CHOLD), EC 1.1.1.1
   Choline + NAD+ => Betaine aldehyde + H+ + NADH  (cytosol)
   Genes: WP_048630883.1 or WP_048632610.1 or WP_048634493.1 or WP_048635152.1

3. NH4OH dissociation (NH4OHDs)
   H+ + Ammonium hydroxide <=> H2O + Ammonium  (cytosol)

Genes: WP_048633054.1, WP_048630883.1, WP_048632610.1, WP_048634493.1, WP_048635152.1